Cholesterol biosynthesis in Colius striatus

Class: Steroid biosynthesis. Proteins placed by automatic annotation (unreviewed entries).

Member: Delta(14)-sterol reductase (EC 1.3.1.70). Genes: N325_05241 (A0A091K3Q7)
  4,4-dimethyl-5alpha-cholesta-8,24-dien-3beta-ol + NADP(+) = 4,4-dimethyl-5alpha-cholesta-8,14,24-trien-3beta-ol + NADPH + H(+) [RHEA:18561]
  5alpha-cholest-8,14-dien-3beta-ol + NADPH + H(+) = 5alpha-cholest-8-en-3beta-ol + NADP(+) [RHEA:46456]
  4,4-dimethyl-8,14-cholestadien-3beta-ol + NADPH + H(+) = 4,4-dimethyl-5alpha-cholest-8-en-3beta-ol + NADP(+) [RHEA:46812]
